# Indole alkaloid biosynthesis - Coffea arabica (coffee)
KEGG pathway carb00901
Organism: Coffea arabica (coffee) (Eukaryotes > Plants > Eudicots > Madder family)
Projected from a reference pathway through KEGG orthologs, so not all of it need apply to this organism.
Only part of this genome's gene assignments is listed here.
Class: Metabolism > Biosynthesis of other secondary metabolites

Reactions
Stemmadenine => Stemmadenine acetate. Stemmadenine + Acetyl-CoA <=> Stemmadenine acetate + CoA (R13343, EC 2.3.1.323). Catalysed by stemmadenine O-acetyltransferase: 113724291, 113728995, 113738405, 113738905, 140005445.
Stemmadenine acetate => Precondylocarpine acetate. Stemmadenine acetate + Oxygen <=> Precondylocarpine acetate + Hydrogen peroxide (R13344, EC 1.21.3.11). Catalysed by precondylocarpine acetate synthase: 113697809, 113701587.
L-Tryptophan => Tryptamine. L-Tryptophan <=> Tryptamine + CO2 (R00685, EC 4.1.1.105, 4.1.1.28). Catalysed by aromatic-L-amino-acid/L-tryptophan decarboxylase: 113690089, 113707994, 113714399, 113717860.
Rhazimal => Rhazimol. Rhazimol + NADP+ <=> Rhazimal + NADPH + H+ (R13377, EC 1.1.1.440). Catalysed by rhazimal reductase: 113739786, 113739790, 113742117, 113742118, 113742119.
Rhazimol => Akuammiline. Acetyl-CoA + Rhazimol <=> CoA + Akuammiline (R13362, EC 2.3.1.322). Catalysed by akuammiline synthase 1: 113688981, 113690673, 113722677, 113722702, 113723606, 113743328; akuammiline synthase 2: 113730337, 140036548.
Vomilenine => Raucaffricine. UDP-glucose + Vomilenine <=> UDP + Raucaffricine (R05882, EC 2.4.1.219). Catalysed by raucaffricine beta-D-glucosidase / vomilenine glucosyltransferase: 113693332, 113696846, 113697538, 113723535, 113727432, 113729295, 113732646, 140008823.
Raucaffricine => Vomilenine. Raucaffricine + H2O <=> Vomilenine + D-Glucose (R03703, EC 3.2.1.125). Catalysed by raucaffricine beta-D-glucosidase / vomilenine glucosyltransferase: 113693332, 113696846, 113697538, 113723535, 113727432, 113729295, 113732646, 140008823.
